# Cellular respiration > tricarboxylic acid cycle > succinate dehydrogenase complex > assembly

Organism: Citrus clementina
Source: MapMan bin assignment (PLAZA 5.0)

Cellular respiration > tricarboxylic acid cycle > succinate dehydrogenase complex > assembly > flavinylation factor (SDHAF2) (1):
- LOC18043547 (succinate dehydrogenase assembly factor 2, mitochondrial)

Cellular respiration > tricarboxylic acid cycle > succinate dehydrogenase complex > assembly > assembly factor (SDHAF4) (1):
- LOC18032972 (succinate dehydrogenase assembly factor 4, mitochondrial)

Identifier: 2.3.6.2
Parent bin: Cellular respiration > tricarboxylic acid cycle > succinate dehydrogenase complex
Child terms with annotated genes: Cellular respiration > tricarboxylic acid cycle > succinate dehydrogenase complex > assembly > flavinylation factor (SDHAF2) (1); Cellular respiration > tricarboxylic acid cycle > succinate dehydrogenase complex > assembly > assembly factor (SDHAF4) (1)
